KBase model GCF_000021805.1: Nitrogen metabolism
Organism: Rippkaea orientalis PCC 8801
4 reactions and 10 genes.
The model file names no subsystems; reactions are grouped by the subsystem or pathway that their identifiers have in BiGG, VMH, KEGG or MetaCyc, so a group may be only a fragment of its pathway.

1. carbonate hydro-lyase (carbon-dioxide-forming), EC 4.2.1.1
   H+ + H2CO3 <=> H2O + CO2  (cytosol)
   Genes: PCC8801_RS20155 and PCC8801_RS15140 and PCC8801_RS20735 and PCC8801_RS04775 and PCC8801_RS15475

2. ammonium-hydroxide:NADP+ oxidoreductase, EC 1.6.6.-, 1.7.1.15, 1.7.1.4
   3 NADH + 5 H+ + Nitrite => 2 H2O + 3 NAD + NH3  (cytosol)
   Genes: PCC8801_RS12030

3. Ammonia:ferredoxin oxidoreductase, EC 1.7.7.1
   2 H2O + NH3 + 6 Oxidizedferredoxin <=> 8 H+ + Nitrite + 6 Reducedferredoxin  (cytosol)
   Genes: PCC8801_RS12055

4. reduced ferredoxin:dinitrogen oxidoreductase (ATP-hydrolysing), EC 1.18.6.1
   16 H2O + 16 ATP + N2 + 8 Reducedferredoxin <=> 16 ADP + 16 Phosphate + 2 NH3 + 6 H+ + 8 Oxidizedferredoxin + H2  (cytosol)
   Genes: PCC8801_RS08700 or PCC8801_RS08705 or PCC8801_RS08695